# Cell wall organisation > hemicellulose > arabinogalactan > biosynthesis > beta-1,3-galactosyltransferase

Organism: Erigeron canadensis
Source: MapMan bin assignment (PLAZA 5.0)

Genes assigned to this bin (9):
ECA240G1968, ECA240G3479, ECA234G1473, ECA236G0959, ECA236G5053, ECA240G2244, ECA236G1567, ECA232G2924, ECA233G1896

Identifier: 21.2.5.1.1
Parent bin: Cell wall organisation > hemicellulose > arabinogalactan > biosynthesis
